# Solute transport > channels > mechanosensitive cation channel (MCA)

Organism: Helianthus annuus
Source: MapMan bin assignment (PLAZA 5.0)

Genes assigned to this bin (4):
- HanXRQChr14g0441751
- HanXRQChr16g0531771
- HanXRQChr15g0492971
- HanXRQChr09g0256851

Identifier: 24.3.6
Parent bin: Solute transport > channels
